Fatty acid synthesis in Deinococcus hopiensis KR 140
Subsystem of EMBL GEMs Deinococcus hopiensis KR 140, a genome-scale metabolic model of Deinococcus hopiensis KR 140. It holds 3 reactions and 2 genes.
The model file names no subsystems; reactions are grouped by the subsystem or pathway that their identifiers have in BiGG, VMH, KEGG or MetaCyc, so a group may be only a fragment of its pathway.

- Acetyl-CoA + 23 H+ + 8 Malonyl-CoA + 16 NADPH => 8 CO2 + 9 CoA + 7 H2O + 16 NADP+ + Octadecanoate (n-C18:0) in the cytosol. B-ketoacyl synthetase (octadecanoate) (EC 2.3.1.41), encoded by WP_084049900.1 and WP_084051304.1.
- Acetyl-CoA + 22 H+ + 8 Malonyl-CoA + 15 NADPH => 8 CO2 + 9 CoA + 7 H2O + 15 NADP+ + Octadecenoate (n-C18:1) in the cytosol. B-ketoacyl synthetase (n-C18:1), encoded by WP_084049900.1 and WP_084051304.1.
- Acetyl-CoA + 19 H+ + 7 Malonyl-CoA + 13 NADPH => 7 CO2 + 8 CoA + 6 H2O + Hexadecenoate (n-C16:1) + 13 NADP+ in the cytosol. B-ketoacyl synthetase (n-C16:1), encoded by WP_084049900.1 and WP_084051304.1.

Genes: WP_084049900.1, WP_084051304.1